# organophosphate response pathway

Organism: Sus scrofa
Source: Rat Genome Database Pathway Ontology annotations
Evidence codes: ISO sequence orthology

Organophosphates (OPs) represent one of the main classes of pesticides. However, they exert serious adverse effects, primarily affecting the cholinergic nervous system. OPs inhibit acetylcholinesterase, the enzyme that hydrolyzes acetylcholine, a major neurotransmitter in the nervous system and periphery.

Genes annotated directly (4):
- ALB (albumin): ISO PMID:23261756
- CYP2B6B (cytochrome P450 family 2 subfamily B member 6B): ISO PMID:22155227
- ACHE (acetylcholinesterase): ISO PMID:24508992
- PON1 (paraoxonase 1): ISO PMID:19433263

Identifier: PW:0001516
Parent terms: is a toxin and toxicant response pathway
